# Acinetobacter pittii 2014N05-125

Carbohydrate-active enzymes of this genome, by CAZy family (locus or protein name [GenBank protein]).
Taxonomy ID: 48296
Lineage: cellular organisms; Bacteria; Pseudomonadati; Pseudomonadota; Gammaproteobacteria; Moraxellales; Moraxellaceae; Acinetobacter; Acinetobacter calcoaceticus/baumannii complex
Glycoside Hydrolases (GH) in 8 proteins; GlycosylTransferases (GT) in 9 proteins; Carbohydrate Esterases (CE) in 2 proteins; Carbohydrate-Binding Modules (CBM) in 3 proteins

GH3 (1): DKC15_015920 [AZB93429.1]
GH23 (2): DKC15_004370 [AZB92192.1]; DKC15_017565 [AZB93619.1]
GH25 (1): DKC15_017510 [AZB93610.1]
GH103 (1): DKC15_018605 [AZB93962.1]
GH108 (2): DKC15_012090 [AZB93013.1]; DKC15_011710 [AZB92964.1]
GHnc (1): DKC15_004905 (MltG) [AZB92247.1]
GT2 (2): DKC15_011620 [AZB92955.1]; DKC15_018260 [AZB93957.1]
GT19 (1): DKC15_009555 [AZB92735.1]
GT20 (1): DKC15_014455 (fragment) [AZB93916.1]
GT28 (1): DKC15_000765 (MurG) [AZB91783.1]
GT51 (1): DKC15_006140 (MrcB) [AZB92374.1]
GT119 (1): DKC15_017185 (FtsW) [AZB93573.1]
GT123 (1): DKC15_018270 (fragment) [AZB93709.1]
GTnc (1): DKC15_018320 [AZB93718.1]
CE4 (1): DKC15_000695 (PuuE) [AZB91775.1]
CE11 (1): DKC15_000795 [AZB91787.1]
CBM50 (3): DKC15_005400 [AZB92302.1]; DKC15_014370 (LysM) [AZB93265.1]; DKC15_017630 [AZB93625.1]